Pathway: RNA polymerase - Effusibacillus dendaii
KEGG pathway eff03020
Organism: Effusibacillus dendaii (Prokaryotes > Bacteria > Bacilli > Effusibacillus)
Genes are placed on KEGG's reference pathway by orthology. The organism may not use every step.
Class: Genetic Information Processing > Transcription

Genes
* rpoB (skT53_23320): DNA-directed RNA polymerase subunit beta [K03043; EC 2.7.7.6]
* rpoC (skT53_23310): DNA-directed RNA polymerase subunit beta' [K03046; EC 2.7.7.6]
* rpoA (skT53_22960): DNA-directed RNA polymerase subunit alpha [K03040; EC 2.7.7.6]
* rpoZ (skT53_01050): DNA-directed RNA polymerase subunit omega [K03060; EC 2.7.7.6]
* skT53_26260: hypothetical protein [K03048]
